Glycerol degradation via glycerol kinase pathway in Cohnella pontilimi

Class: Polyol metabolism. Proteins placed by automatic annotation (unreviewed entries).

Sub-pathway: sn-glycerol 3-phosphate from glycerol
Step 1 of 1: glycerol kinase (EC 2.7.1.30). Genes: glpK (E5161_10360, A0A4U0FCI1)
  glycerol + ATP = sn-glycerol 3-phosphate + ADP + H(+) [RHEA:21644]

Sub-pathway: glycerone phosphate from sn-glycerol 3-phosphate (anaerobic route)
Step 1 of 1: glycerol-3-phosphate dehydrogenase (EC 1.1.5.3). Genes: E5161_10355 (A0A4U0FCD9)
  a quinone + sn-glycerol 3-phosphate = dihydroxyacetone phosphate + a quinol [RHEA:18977]
